Galactose metabolism in Pararcticibacter amylolyticus

Class: Carbohydrate metabolism. Proteins placed by automatic annotation (unreviewed entries).

Member: galactokinase (EC 2.7.1.6). Genes: galK (DDR33_17765, A0A2U2PDF6)
  alpha-D-galactose + ATP = alpha-D-galactose 1-phosphate + ADP + H(+) [RHEA:13553]
Member: UDP-glucose 4-epimerase (EC 5.1.3.2). Genes: galE (DDR33_16600, A0A2U2PEC1)
  UDP-alpha-D-glucose = UDP-alpha-D-galactose [RHEA:22168]
